# RNA processing > pre-mRNA splicing > spliceosome assembly and disassembly

Organism: Zoysia japonica ssp. nagirizaki
Source: MapMan bin assignment (PLAZA 5.0)

RNA processing > pre-mRNA splicing > spliceosome assembly and disassembly > RNA helicase activities (8):
Zjn_sc00003.1.g08260.1.sm.mkhc, Zjn_sc00004.1.g01480.1.sm.mkhc, Zjn_sc00012.1.g00140.1.am.mkhc, Zjn_sc00012.1.g10260.1.am.mk, Zjn_sc00013.1.g01770.1.sm.mk, Zjn_sc00060.1.g00820.1.am.mkhc, Zjn_sc00063.1.g01570.1.cf-es.mkhc, Zjn_sc00099.1.g00650.1.am.mkhc

RNA processing > pre-mRNA splicing > spliceosome assembly and disassembly > assembly factor (GEMIN2) (3):
Zjn_sc00024.1.g00760.1.am.mk Zjn_sc00082.1.g00650.1.sm.mk Zjn_sc00082.1.g00680.1.sm.mkhc

RNA processing > pre-mRNA splicing > spliceosome assembly and disassembly > Intron-Lariat Spliceosome (ILS) complex (4):
- Zjn_sc00004.1.g04270.1.am.mk
- Zjn_sc00105.1.g01410.1.am.mk
- Zjn_sc00013.1.g10320.1.sm.mk
- Zjn_sc00014.1.g10260.1.sm.mk

Identifier: 16.2.7
Parent bin: RNA processing > pre-mRNA splicing
Child terms with annotated genes: RNA processing > pre-mRNA splicing > spliceosome assembly and disassembly > RNA helicase activities (8); RNA processing > pre-mRNA splicing > spliceosome assembly and disassembly > assembly factor (GEMIN2) (3); RNA processing > pre-mRNA splicing > spliceosome assembly and disassembly > Intron-Lariat Spliceosome (ILS) complex (4)
